L-fucose degradation in Rufibacter tibetensis

Class: Carbohydrate degradation. Proteins placed by automatic annotation (unreviewed entries).

Sub-pathway: L-lactaldehyde and glycerone phosphate from L-fucose
Step 1 of 3: L-fucose isomerase (EC 5.3.1.25). Genes: fucI (DC20_21485, A0A0P0D1I8)
  L-fucose = L-fuculose [RHEA:17233]
